Organism: Streptomyces himastatinicus ATCC 53653. Proteins placed by automatic annotation (unreviewed entries).

Member: pyrroloquinoline-quinone synthase (EC 1.3.3.11). Genes: pqqC (SSOG_00575, D9WCB6)
  6-(2-amino-2-carboxyethyl)-7,8-dioxo-1,2,3,4,7,8-hexahydroquinoline-2,4-dicarboxylate + 3 O2 = pyrroloquinoline quinone + 2 H2O2 + 2 H2O + H(+) [RHEA:10692]
Member: PqqA peptide cyclase (EC 1.21.98.4). Genes: pqqE (SSOG_00573, D9WCB4)
  [PQQ precursor protein] + S-adenosyl-L-methionine = E-Y cross-linked-[PQQ precursor protein] + 5'-deoxyadenosine + L-methionine + H(+) [RHEA:56836]
Other members. Genes: SSOG_00574 (D9WCB5), SSOG_00577 (D9WCB8)

Pathway: pyrroloquinoline quinone biosynthesis (cofactor biosynthesis) in Streptomyces himastatinicus ATCC 53653.
